GDP-alpha-D-mannose biosynthesis in Pseudomonas batumici

Class: Nucleotide-sugar biosynthesis. Proteins placed by automatic annotation (unreviewed entries).

Sub-pathway: GDP-alpha-D-mannose from alpha-D-mannose 1-phosphate (GTP route)
Step 1 of 1: mannose-1-phosphate guanylyltransferase (EC 2.7.7.13); mannose-6-phosphate isomerase (EC 5.3.1.8). Genes: UCMB321_0251 (A0A0C2EIJ2)
  alpha-D-mannose 1-phosphate + GTP + H(+) = GDP-alpha-D-mannose + diphosphate [RHEA:15229]
  D-mannose 6-phosphate = D-fructose 6-phosphate [RHEA:12356]
